A KEGG organism pathway
Organism: Pseudonocardia sp. EC080619-01 (Prokaryotes > Bacteria > Actinomycetota > Pseudonocardia)
Derived from the reference map by orthology, which does not show that the pathway is active here.

Reaction sequence 1
1. L-Glutamate => L-Glutamyl 5-phosphate. ATP + L-Glutamate <=> ADP + L-Glutamyl 5-phosphate (R00239, EC 2.7.2.11). Catalysed by glutamate 5-kinase: AD017_21125.
2. L-Glutamyl 5-phosphate => L-Glutamate 5-semialdehyde. L-Glutamate 5-semialdehyde + Orthophosphate + NADP+ <=> L-Glutamyl 5-phosphate + NADPH + H+ (R03313, EC 1.2.1.41). Catalysed by glutamate-5-semialdehyde dehydrogenase: AD017_08510.
3. L-Glutamate 5-semialdehyde <=> (S)-1-Pyrroline-5-carboxylate. L-Glutamate 5-semialdehyde <=> (S)-1-Pyrroline-5-carboxylate + H2O (R03314). Non-enzymatic.
4. (S)-1-Pyrroline-5-carboxylate <=> L-Proline. L-Proline + NADP+ <=> (S)-1-Pyrroline-5-carboxylate + NADPH + H+ (R01251, EC 1.5.1.2). Catalysed by pyrroline-5-carboxylate reductase: AD017_16475.

Reaction sequence 2
1. L-Arginine => L-Ornithine. L-Arginine + 2 H2O <=> L-Ornithine + CO2 + 2 Ammonia (R13308, EC 3.5.3.27). Catalysed by arginine dihydrolase: AD017_16430.
2. L-Ornithine => Putrescine. L-Ornithine <=> Putrescine + CO2 (R00670, EC 4.1.1.17). Catalysed by ornithine decarboxylase: AD017_26345.

Reaction sequence 3
1. L-Proline => (S)-1-Pyrroline-5-carboxylate. L-Proline + Quinone <=> (S)-1-Pyrroline-5-carboxylate + Hydroquinone (R01253, EC 1.5.5.2). Catalysed by RHH-type transcriptional regulator, proline utilization regulon repressor / proline dehydrogenase / delta 1-pyrroline-5-carboxylate dehydrogenase: AD017_00250.
2. (S)-1-Pyrroline-5-carboxylate <=> L-Glutamate 5-semialdehyde. L-Glutamate 5-semialdehyde <=> (S)-1-Pyrroline-5-carboxylate + H2O (R03314). Non-enzymatic.
3. L-Glutamate 5-semialdehyde => L-Glutamate. L-Glutamate 5-semialdehyde + NADP+ + H2O <=> L-Glutamate + NADPH + H+ (R13148, EC 1.2.1.88). Catalysed by RHH-type transcriptional regulator, proline utilization regulon repressor / proline dehydrogenase / delta 1-pyrroline-5-carboxylate dehydrogenase: AD017_00250.

Reaction sequence 4
1. L-Ornithine <=> L-Glutamate 5-semialdehyde. L-Ornithine + 2-Oxoglutarate <=> L-Glutamate 5-semialdehyde + L-Glutamate (R00667, EC 2.6.1.13). Catalysed by ornithine--oxo-acid transaminase: rocD (AD017_16435).
2. L-Glutamate 5-semialdehyde <=> (S)-1-Pyrroline-5-carboxylate. L-Glutamate 5-semialdehyde <=> (S)-1-Pyrroline-5-carboxylate + H2O (R03314). Non-enzymatic.
3. (S)-1-Pyrroline-5-carboxylate <=> L-Proline. L-Proline + NAD+ <=> (S)-1-Pyrroline-5-carboxylate + NADH + H+ (R01248, EC 1.5.1.2). Catalysed by pyrroline-5-carboxylate reductase: AD017_16475. Alternatively: Reaction R01251 (AD017_16475), as in step 4 of reaction sequence 1.
4. L-Proline => (S)-1-Pyrroline-5-carboxylate. Reaction R01253 (AD017_00250), as in step 1 of reaction sequence 3.

Further reactions
  S-Adenosylmethioninamine + Putrescine => Spermidine. S-Adenosylmethioninamine + Putrescine <=> 5'-Methylthioadenosine + Spermidine (R01920, EC 2.5.1.16). Catalysed by spermidine synthase: AD017_26350.
  N4-Acetylaminobutanal => 4-Acetamidobutanoate. N4-Acetylaminobutanal + NAD+ + H2O <=> 4-Acetamidobutanoate + NADH + H+ (R05050, EC 1.2.1.3). Catalysed by aldehyde dehydrogenase (NAD+): AD017_07990, AD017_08060, AD017_11970, AD017_19910, AD017_20345, AD017_26875, AD017_27485, AD017_28395, AD017_30300.
  N(omega)-Hydroxyarginine => Nitric oxide. 2 N(omega)-Hydroxyarginine + Reduced flavodoxin + 2 Oxygen <=> 2 L-Citrulline + 2 Nitric oxide + Oxidized flavodoxin + 2 H2O (R11713, EC 1.14.14.47). Catalysed by nitric-oxide synthase, bacterial: AD017_13660.
  4-Guanidinobutanamide => 4-Guanidinobutanoate. 4-Guanidinobutanamide + H2O <=> 4-Guanidinobutanoate + Ammonia (R03180, EC 3.5.1.4). Catalysed by amidase: AD017_07095, AD017_12120, AD017_15415, AD017_16840, AD017_24865, AD017_26950, AD017_32250, AD017_32870.
  L-Arginine => N(omega)-Hydroxyarginine. 2 L-Arginine + 2 Reduced flavodoxin + 2 Oxygen <=> 2 N(omega)-Hydroxyarginine + 2 Oxidized flavodoxin + 2 H2O (R11712, EC 1.14.14.47). Catalysed by nitric-oxide synthase, bacterial: AD017_13660.
  4-Aminobutyraldehyde => 4-Aminobutanoate. 4-Aminobutyraldehyde + NADP+ + H2O <=> 4-Aminobutanoate + NADPH + H+ (R01986, EC 1.2.1.3). Catalysed by aldehyde dehydrogenase (NAD+): AD017_07990, AD017_08060, AD017_11970, AD017_19910, AD017_20345, AD017_26875, AD017_27485, AD017_28395, AD017_30300.
  4-Aminobutyraldehyde => 4-Aminobutanoate. 4-Aminobutyraldehyde + NAD+ + H2O <=> 4-Aminobutanoate + NADH + H+ (R02549, EC 1.2.1.3). Catalysed by aldehyde dehydrogenase (NAD+): AD017_07990, AD017_08060, AD017_11970, AD017_19910, AD017_20345, AD017_26875, AD017_27485, AD017_28395, AD017_30300.
  Putrescine => N-Acetylputrescine. Acetyl-CoA + Putrescine <=> CoA + N-Acetylputrescine (R01154, EC 2.3.1.57). Catalysed by diamine N-acetyltransferase: AD017_06455, AD017_32970.
  Putrescine => 4-Aminobutyraldehyde. Putrescine + Pyruvate <=> 4-Aminobutyraldehyde + L-Alanine (R08714, EC 2.6.1.113). Catalysed by putrescine---pyruvate transaminase: AD017_17525.
  Creatinine <=> Creatine. Creatinine + H2O <=> Creatine (R01884, EC 3.5.2.10). Catalysed by creatinine amidohydrolase: AD017_02140.
  N-Methylhydantoin <=> N-Carbamoylsarcosine. ATP + N-Methylhydantoin + 2 H2O <=> ADP + Orthophosphate + N-Carbamoylsarcosine (R03187, EC 3.5.2.14). Catalysed by N-methylhydantoinase A: AD017_04345.
  L-Glutamate 5-semialdehyde => L-Glutamate. L-Glutamate 5-semialdehyde + NAD+ + H2O <=> L-Glutamate + NADH + H+ (R00245, EC 1.2.1.88). Catalysed by RHH-type transcriptional regulator, proline utilization regulon repressor / proline dehydrogenase / delta 1-pyrroline-5-carboxylate dehydrogenase: AD017_00250.
  (S)-1-Pyrroline-5-carboxylate => L-Glutamate. (S)-1-Pyrroline-5-carboxylate + NAD+ + 2 H2O <=> L-Glutamate + NADH + H+ (R00707, EC 1.2.1.88). Catalysed by RHH-type transcriptional regulator, proline utilization regulon repressor / proline dehydrogenase / delta 1-pyrroline-5-carboxylate dehydrogenase: AD017_00250.
  L-1-Pyrroline-3-hydroxy-5-carboxylate => Hydroxyproline. Hydroxyproline + NAD+ <=> L-1-Pyrroline-3-hydroxy-5-carboxylate + NADH + H+ (R03291, EC 1.5.1.2). Catalysed by pyrroline-5-carboxylate reductase: AD017_16475.
  L-1-Pyrroline-3-hydroxy-5-carboxylate => Hydroxyproline. Hydroxyproline + NADP+ <=> L-1-Pyrroline-3-hydroxy-5-carboxylate + NADPH + H+ (R03293, EC 1.5.1.2). Catalysed by pyrroline-5-carboxylate reductase: AD017_16475.
  L-4-Hydroxyglutamate semialdehyde => L-erythro-4-Hydroxyglutamate. L-erythro-4-Hydroxyglutamate + NADH + H+ <=> L-4-Hydroxyglutamate semialdehyde + NAD+ + H2O (R05051, EC 1.2.1.88). Catalysed by RHH-type transcriptional regulator, proline utilization regulon repressor / proline dehydrogenase / delta 1-pyrroline-5-carboxylate dehydrogenase: AD017_00250.
  L-1-Pyrroline-3-hydroxy-5-carboxylate => L-erythro-4-Hydroxyglutamate. L-1-Pyrroline-3-hydroxy-5-carboxylate + NAD+ + 2 H2O <=> L-erythro-4-Hydroxyglutamate + NADH + H+ (R04444, EC 1.2.1.88). Catalysed by RHH-type transcriptional regulator, proline utilization regulon repressor / proline dehydrogenase / delta 1-pyrroline-5-carboxylate dehydrogenase: AD017_00250.
  L-1-Pyrroline-3-hydroxy-5-carboxylate => L-erythro-4-Hydroxyglutamate. L-1-Pyrroline-3-hydroxy-5-carboxylate + NADP+ + 2 H2O <=> L-erythro-4-Hydroxyglutamate + NADPH + H+ (R04445, EC 1.2.1.88). Catalysed by RHH-type transcriptional regulator, proline utilization regulon repressor / proline dehydrogenase / delta 1-pyrroline-5-carboxylate dehydrogenase: AD017_00250.
  L-Proline <=> D-Proline (R01255, EC 5.1.1.4). Catalysed by proline racemase: AD017_31375.
  D-Proline => 1-Pyrroline-2-carboxylate. D-Proline + Oxygen <=> 1-Pyrroline-2-carboxylate + Hydrogen peroxide (R02894, EC 1.4.3.3). Catalysed by D-amino-acid oxidase: AD017_16400.
  Peptide => L-Proline. Peptide + H2O <=> L-Proline + Peptide (R00135, EC 3.4.11.5). Catalysed by proline iminopeptidase: AD017_03945.

Other genes on the map
  AD017_01625: agmatinase [K25365; EC 3.5.3.7, 3.5.3.10]

This pathway is Arginine and proline metabolism - Pseudonocardia sp. EC080619-01.
KEGG pathway pecq00330
Class: Metabolism > Amino acid metabolism

Modules complete in this genome
  Polyamine biosynthesis, arginine => ornithine => putrescine (M00134)
  Proline biosynthesis, glutamate => proline (M00015)
  Proline degradation, proline => glutamate (M00970)
